Methylglyoxal Metabolism in Pseudomonas saudiphocaensis 20 BN
Subsystem of EMBL GEMs Pseudomonas saudiphocaensis 20 BN, a genome-scale metabolic model of Pseudomonas saudiphocaensis 20 BN. It holds 4 reactions and 4 genes.
The model file names no subsystems; reactions are grouped by the subsystem or pathway that their identifiers have in BiGG, VMH, KEGG or MetaCyc, so a group may be only a fragment of its pathway.

1. Lacaldehyde reductase (R-propane-1,2-diol forming) (LCARR), EC 1.1.1.77
   H+ + D-Lactaldehyde + Nicotinamide adenine dinucleotide - reduced ⇌ (R)-Propane-1,2-diol + Nicotinamide adenine dinucleotide  (cytosol)
   Genes: WP_037025309.1

2. Methylglyoxal synthase (MGSA), EC 4.2.3.3
   Dihydroxyacetone phosphate → Methylglyoxal + Phosphate  (cytosol)
   Genes: WP_037021882.1 (can also be spontaneous)

3. Lactoylglutathione lyase (LGTHL), EC 4.4.1.5
   Reduced glutathione + Methylglyoxal → (R)-S-Lactoylglutathione  (cytosol)
   Genes: WP_037026204.1

4. Hydroxyacylglutathione hydrolase (GLYOX), EC 3.1.2.6
   H2O + (R)-S-Lactoylglutathione → Reduced glutathione + H+ + D-Lactate  (cytosol)
   Genes: WP_037022342.1